Organism: Elaeis guineensis
Source: MapMan bin assignment (PLAZA 5.0)

Genes assigned to this bin (2):
- p5.00_sc00054_p0012
- p5.00_sc00031_p0051

MapMan bin: Cytoskeleton organisation > actin and tubulin folding > post-CCT Tubulin folding pathway > TFC tubulin folding cofactors > cofactor (TFC-C)
Identifier: 20.3.3.1.3
Parent bin: Cytoskeleton organisation > actin and tubulin folding > post-CCT Tubulin folding pathway > TFC tubulin folding cofactors
